Clusters of the STRING functional association network
Organism: Vibrio natriegens

Mixed, incl. Sphingolipid metabolic process, and Transcriptional regulator MarR-type, conserved site: ANQ21818.1, ANQ21819.1, ANQ21820.1, ANQ21821.1, ANQ21822.1
Nitrile hydratase activity, and Amidase: ANQ23776.1, ANQ23777.1, ANQ23778.1, ANQ23779.1, ANQ23780.1
Mixed, incl. Transcription regulators MarR/SlyA-like, and Oxidoreductase, N-terminal domain: ANQ23352.1, ANQ23353.1, ANQ24132.1, ANQ24133.1, ANQ24136.1, ANQ24137.1, ANQ24138.1
Mixed, incl. LysE type translocator, and EamA domain: ANQ20226.1, ANQ20227.1, ANQ23055.1, ANQ20229.1, ANQ20590.1, ANQ20909.1, ANQ20910.1, ANQ20911.1, ANQ20912.1, ANQ21072.1, ANQ21073.1, ANQ21074.1, ANQ21075.1, ANQ21076.1, ANQ21077.1, ANQ21273.1, ANQ21274.1, ANQ21383.1, ANQ21496.1, ANQ21714.1, ANQ23130.1, ANQ21940.1, ANQ23145.1, ANQ21941.1, ANQ23175.1, ANQ22611.1, ANQ22612.1, ANQ22613.1, ANQ22622.1, argP, ANQ22624.1, ANQ22978.1, ANQ22980.1, ANQ22982.1, ANQ23016.1, ANQ23017.1, ANQ23544.1, ANQ23705.1, ANQ23797.1, ANQ23871.1, ANQ23937.1, ANQ23938.1, ANQ23940.1, ANQ23941.1, ANQ24025.1, ANQ24032.1, ANQ24033.1, ANQ24345.1, ANQ24346.1, ANQ24347.1, ANQ24348.1, ANQ24349.1, ANQ24367.1, ANQ24368.1
Mixed, incl. LysE type translocator, and Response to temperature stimulus: ANQ20226.1, ANQ20227.1, ANQ23055.1, ANQ20229.1, ANQ20590.1, ANQ20909.1, ANQ20910.1, ANQ20911.1, ANQ20912.1, ANQ21072.1, ANQ21073.1, ANQ21074.1, ANQ21075.1, ANQ21076.1, ANQ21077.1, ANQ21273.1, ANQ21274.1, ANQ21383.1, ANQ21496.1, ANQ21714.1, ANQ23130.1, ANQ21940.1, ANQ23145.1, ANQ21941.1, ANQ22622.1, argP, ANQ22624.1, ANQ22978.1, ANQ22980.1, ANQ22982.1, ANQ23016.1, ANQ23017.1, ANQ23544.1, ANQ23705.1, ANQ23937.1, ANQ23938.1, ANQ23940.1, ANQ23941.1, ANQ24025.1, ANQ24032.1, ANQ24033.1
Mixed, incl. LysE type translocator, and SpoOM protein: ANQ20226.1, ANQ20227.1, ANQ23055.1, ANQ20229.1, ANQ21072.1, ANQ21073.1, ANQ21074.1, ANQ21075.1, ANQ21076.1, ANQ21077.1, ANQ21273.1, ANQ21274.1, ANQ21383.1, ANQ21496.1, ANQ23130.1, ANQ21940.1, ANQ23145.1, ANQ21941.1, ANQ22622.1, argP, ANQ22624.1, ANQ22982.1, ANQ23016.1, ANQ23017.1, ANQ23544.1, ANQ23705.1, ANQ23937.1, ANQ23938.1, ANQ23940.1, ANQ23941.1, ANQ24032.1, ANQ24033.1
Mixed, incl. LysE type translocator, and SpoOM protein: ANQ21072.1, ANQ21073.1, ANQ21074.1, ANQ21075.1, ANQ21076.1, ANQ21077.1, ANQ21273.1, ANQ21274.1, ANQ21383.1, ANQ21496.1, ANQ23130.1, ANQ22622.1, argP, ANQ22624.1, ANQ22982.1, ANQ23016.1, ANQ23017.1, ANQ23544.1, ANQ23705.1, ANQ23937.1, ANQ23938.1, ANQ23940.1, ANQ23941.1, ANQ24032.1, ANQ24033.1
LysE type translocator, and SpoOM protein: ANQ21072.1, ANQ21073.1, ANQ21074.1, ANQ21075.1, ANQ21076.1, ANQ21077.1, ANQ21383.1, ANQ21496.1, ANQ23130.1, ANQ22982.1, ANQ23016.1, ANQ23017.1, ANQ23544.1, ANQ23705.1, ANQ24032.1, ANQ24033.1
Amino acid exporter protein, LeuE-type, and SpoOM protein: ANQ21383.1, ANQ21496.1, ANQ23130.1, ANQ22982.1, ANQ23016.1, ANQ23017.1, ANQ23544.1, ANQ23705.1, ANQ24032.1, ANQ24033.1
Amino acid exporter protein, LeuE-type: ANQ21496.1, ANQ23130.1, ANQ22982.1, ANQ23544.1, ANQ23705.1
Mixed, incl. B3/4 domain, and N-acetylneuraminate lyase activity: ANQ21072.1, ANQ21073.1, ANQ21074.1, ANQ21075.1, ANQ21076.1
Mixed, incl. Integral component of external side of plasma membrane, and Signal transduction c-di-GMP phosphodiesterase, EAL/HD-GYP domain-containing: ANQ21273.1, ANQ21274.1, ANQ22622.1, argP, ANQ22624.1
Response to radiation, and Peptidase S24-like: ANQ20772.1, ANQ21368.1, ANQ21412.1, ANQ22434.1, ANQ23021.1
Mixed, incl. Transcription regulator HTH, GntR, and Pfam phage integrase family: ANQ20226.1, ANQ20227.1, ANQ23055.1, ANQ20229.1, ANQ21940.1, ANQ23145.1, ANQ21941.1
Sulfite exporter TauE/SafE, and OmpR/PhoB-type DNA-binding domain: ANQ20590.1, ANQ20909.1, ANQ20910.1, ANQ20911.1, ANQ20912.1, ANQ21714.1
Mostly uncharacterized, incl. Amino acid permease, and Aminomethyltransferase folate-binding domain: ANQ23175.1, ANQ22611.1, ANQ22612.1, ANQ22613.1, ANQ23797.1, ANQ23871.1, ANQ24345.1, ANQ24346.1, ANQ24347.1, ANQ24348.1, ANQ24349.1, ANQ24367.1, ANQ24368.1
Mixed, incl. Aminomethyltransferase folate-binding domain, and Post-translational protein targeting to endoplasmic reticulum membrane: ANQ23175.1, ANQ22611.1, ANQ22612.1, ANQ22613.1, ANQ23797.1, ANQ23871.1, ANQ24367.1, ANQ24368.1
Mixed, incl. Amino acid permease, and Homocysteine-binding domain: ANQ24345.1, ANQ24346.1, ANQ24347.1, ANQ24348.1, ANQ24349.1
Mixed, incl. RNA-directed DNA polymerase activity, and Exodeoxyribonuclease V complex: ANQ20207.1, ANQ20208.1, ANQ23056.1, ANQ20758.1, ANQ20759.1, ANQ20760.1, ANQ20761.1, ANQ20763.1, ANQ20764.1, ANQ20765.1, ANQ20766.1, ANQ23082.1, ANQ21045.1, ANQ21046.1, ANQ21047.1, ANQ21048.1, ANQ21059.1, ANQ21060.1, ANQ23092.1, ANQ21215.1, ANQ21216.1, ANQ21217.1, ANQ21218.1, ANQ21413.1, ANQ21414.1, ANQ21415.1, ANQ21416.1, ANQ21577.1, ANQ21578.1, ANQ21764.1, BA893_09000, ANQ21801.1, ANQ21802.1, ANQ21803.1, ANQ21804.1, ANQ22012.1, ANQ22398.1, recD, recB, recC, ANQ23437.1, ANQ23438.1, ANQ24702.1
Mixed, incl. RNA-directed DNA polymerase activity, and Defense response to virus: ANQ20207.1, ANQ20208.1, ANQ23056.1, ANQ20758.1, ANQ20759.1, ANQ20760.1, ANQ20761.1, ANQ20763.1, ANQ20764.1, ANQ20765.1, ANQ20766.1, ANQ21059.1, ANQ21060.1, ANQ23092.1, ANQ21215.1, ANQ21216.1, ANQ21217.1, ANQ21218.1, ANQ21413.1, ANQ21414.1, ANQ21415.1, ANQ21416.1, ANQ21764.1, ANQ22398.1, ANQ24702.1
Group II intron, maturase-specific domain, and Defense response to virus: ANQ20207.1, ANQ20208.1, ANQ23056.1, ANQ21059.1, ANQ21060.1, ANQ23092.1, ANQ21215.1, ANQ21216.1, ANQ21217.1, ANQ21218.1, ANQ21764.1, ANQ22398.1, ANQ24702.1
Group II intron, maturase-specific domain, and 37-kD nucleoid-associated bacterial protein: ANQ20207.1, ANQ20208.1, ANQ23056.1, ANQ23092.1, ANQ21764.1, ANQ22398.1, ANQ24702.1
Mixed, incl. VanZ-like, and lysine-tRNA ligase activity: ANQ22844.1, ANQ22845.1, ANQ22846.1, epmA, efp, ANQ22854.1
Mixed, incl. Helix-turn-helix domain, and Region found in RelA / SpoT proteins: ANQ20758.1, ANQ20759.1, ANQ20760.1, ANQ20761.1, ANQ20763.1, ANQ20764.1, ANQ20765.1, ANQ20766.1
Mixed, incl. Exodeoxyribonuclease V complex, and Uracil metabolic process: ANQ23082.1, ANQ21045.1, ANQ21046.1, ANQ21047.1, ANQ21048.1, ANQ21577.1, ANQ21578.1, BA893_09000, ANQ21801.1, ANQ21802.1, ANQ21803.1, ANQ21804.1, ANQ22012.1, recD, recB, recC, ANQ23437.1, ANQ23438.1
Mixed, incl. Exodeoxyribonuclease V complex, and Uracil metabolic process: ANQ21577.1, ANQ21578.1, BA893_09000, ANQ21801.1, ANQ21802.1, ANQ21803.1, ANQ21804.1, ANQ22012.1, recD, recB, recC, ANQ23437.1, ANQ23438.1
Exodeoxyribonuclease V activity, and MreB/Mbl protein: ANQ21577.1, ANQ21578.1, recD, recB, recC
Mixed, incl. Exodeoxyribonuclease V complex: BA893_09000, ANQ21801.1, ANQ21802.1, ANQ21803.1, ANQ21804.1
Mixed, incl. Uncharacterised membrane protein YitT, and UvrD/REP helicase N-terminal domain: ANQ23082.1, ANQ21045.1, ANQ21046.1, ANQ21047.1, ANQ21048.1
Mixed, incl. Sulfuric ester hydrolase activity, and Von Willebrand factor, type A: cutC, ANQ20728.1, ANQ21909.1, ANQ21910.1, ANQ21911.1, ANQ23139.1, ANQ21913.1, ANQ21914.1, ANQ22212.1, ANQ22224.1, ANQ23311.1, ANQ23312.1, ANQ23313.1, ANQ23323.1, ANQ23324.1, ANQ23325.1, ANQ23356.1, ANQ23763.1, ANQ23764.1, ANQ24067.1, ANQ24068.1, ANQ24070.1, ANQ24071.1, ANQ24072.1, ANQ24073.1, ANQ24074.1, ANQ24075.1, ANQ24076.1, ANQ24077.1, ANQ24079.1, ANQ24170.1, ANQ24924.1, ANQ24778.1, ANQ24779.1, ANQ24780.1, ANQ24781.1, ANQ24782.1, ANQ24783.1, ANQ24784.1
Mixed, incl. Sulfuric ester hydrolase activity, and Von Willebrand factor, type A: cutC, ANQ20728.1, ANQ22212.1, ANQ22224.1, ANQ23311.1, ANQ23312.1, ANQ23313.1, ANQ23323.1, ANQ23324.1, ANQ23325.1, ANQ23356.1, ANQ23763.1, ANQ23764.1, ANQ24067.1, ANQ24068.1, ANQ24070.1, ANQ24071.1, ANQ24072.1, ANQ24073.1, ANQ24074.1, ANQ24075.1, ANQ24076.1, ANQ24077.1, ANQ24079.1, ANQ24170.1, ANQ24924.1, ANQ24778.1, ANQ24779.1, ANQ24780.1, ANQ24781.1, ANQ24782.1, ANQ24783.1, ANQ24784.1
Mixed, incl. Von Willebrand factor, type A, and ATPase, AAA-3: ANQ24070.1, ANQ24071.1, ANQ24072.1, ANQ24073.1, ANQ24074.1, ANQ24075.1, ANQ24076.1, ANQ24077.1, ANQ24079.1, ANQ24778.1, ANQ24779.1, ANQ24780.1, ANQ24781.1, ANQ24782.1, ANQ24783.1, ANQ24784.1
Von Willebrand factor, type A, and ATPase, AAA-3: ANQ24072.1, ANQ24073.1, ANQ24075.1, ANQ24076.1, ANQ24077.1
Mixed, incl. Von Willebrand factor, type A, and ATPase, AAA-3: ANQ24779.1, ANQ24780.1, ANQ24781.1, ANQ24782.1, ANQ24783.1, ANQ24784.1
Mixed, incl. Sulfatase, and Polysaccharide lyase 8: cutC, ANQ20728.1, ANQ22212.1, ANQ22224.1, ANQ23311.1, ANQ23312.1, ANQ23313.1, ANQ23323.1, ANQ23324.1, ANQ23325.1, ANQ23356.1, ANQ23763.1, ANQ23764.1, ANQ24924.1
Sulfatase, and Iron-sulfur cluster-binding domain: ANQ23323.1, ANQ23324.1, ANQ23325.1, ANQ23763.1, ANQ23764.1
Mixed, incl. Protein folding, and Thioredoxin domain: ANQ20152.1, hslO, ANQ20298.1, ANQ20414.1, hslU, hslV, msrA, clpB, ANQ20691.1, grpE, dnaK, dnaJ, ANQ20900.1, htpG, fur, ANQ20925.1, clpP, clpX, lon, clpS, ClpA, ANQ21357.1, ANQ21370.1, ANQ21576.1, ANQ21954.1, ANQ22017.1, ANQ22018.1, ANQ22019.1, msrB, groL, groES, ANQ22974.1, ANQ23354.1, ANQ23355.1, msrB-2, groES-2, groL-2, msrA-2, ANQ24175.1, ANQ24176.1, ANQ24907.1, ANQ24309.1, ANQ24505.1, ANQ24582.1, ANQ24583.1, ANQ24584.1, ANQ24585.1, ANQ24716.1
Mixed, incl. Polysaccharide lyase 8, and 1,4-alpha-oligoglucan phosphorylase activity: cutC, ANQ22212.1, ANQ22224.1, ANQ23311.1, ANQ23312.1, ANQ23313.1
Mixed, incl. Protein folding, and Thioredoxin domain: ANQ20152.1, hslO, ANQ20298.1, ANQ20414.1, hslU, hslV, clpB, ANQ20691.1, grpE, dnaK, dnaJ, ANQ20900.1, htpG, fur, ANQ20925.1, clpP, clpX, lon, clpS, ClpA, ANQ21357.1, ANQ21370.1, ANQ21576.1, ANQ21954.1, groL, groES, ANQ22974.1, ANQ23354.1, ANQ23355.1, groES-2, groL-2, ANQ24175.1, ANQ24176.1, ANQ24907.1, ANQ24309.1, ANQ24505.1, ANQ24716.1
Mixed, incl. Response to nitrosative stress, and Antibiotic biosynthesis monooxygenase: ANQ21909.1, ANQ21910.1, ANQ21911.1, ANQ23139.1, ANQ21913.1, ANQ21914.1
